One subsystem of EMBL GEMs Mycobacterium noviomagense DSM 45145, a genome-scale metabolic model of Mycobacterium noviomagense DSM 45145: 10 reactions and 11 genes.
The model file names no subsystems; reactions are grouped by the subsystem or pathway that their identifiers have in BiGG, VMH, KEGG or MetaCyc, so a group may be only a fragment of its pathway.

1. Allantoinase, EC 3.5.2.5
   Allantoin + H2O → Allantoate + H+  (cytosol)
   Genes: WP_083087781.1 or WP_083088415.1

2. Cyanate aminohydrolase, EC 4.2.1.104
   Cyanate + 3 H+ + Bicarbonate → 2 CO2 + Ammonium  (cytosol)
   Genes: WP_083088307.1

3. Carboxylic acid dissociation
   CO2 + H2O ⇌ Carbonic acid  (cytosol)
   Genes: WP_083088561.1

4. Nitric oxide dioxygenase, EC 1.14.12.17
   NADH + 2 Nitric oxide + 2 O2 → H+ + NAD+ + 2 Nitrate  (cytosol)
   Genes: WP_083086342.1 or WP_083086843.1

5. Ferredoxin-nitrate reductase, EC 1.7.7.2
   2 H+ + Nitrate + 2 Reduced ferredoxin → H2O + Nitrite + 2 Oxidized ferredoxin  (cytosol)
   Genes: WP_083088310.1

6. Nitrite reductase (NADH)
   4 H+ + 3 NADH + Nitrite → H2O + 3 NAD+ + Ammonium hydroxide  (cytosol)
   Genes: WP_083084621.1 and WP_083088788.1 and WP_083088789.1

7. Nitrite reductase (NADPH), EC 1.7.1.4
   4 H+ + 3 NADPH + Nitrite → H2O + 3 NADP+ + Ammonium hydroxide  (cytosol)
   Genes: WP_083084621.1 and WP_083088788.1 and WP_083088789.1

8. Nitric oxide dioxygenase, EC 1.14.12.17
   NADPH + 2 Nitric oxide + 2 O2 → H+ + NADP+ + 2 Nitrate  (cytosol)
   Genes: WP_083086342.1 or WP_083086843.1

9. Nitric Oxide reductase (cytochrome b) periplasmic
   Menaquinol 8 [cytosol] + 2 Nitric oxide [periplasm] → Menaquinone 8 [cytosol] + H2O [periplasm] + Nitrous oxide [periplasm]
   Genes: WP_083086729.1

10. Ureidoglycolate hydrolase, EC 3.5.3.19
   2 H+ + H2O + (-)-Ureidoglycolate → CO2 + Glyoxylate + 2 Ammonium  (cytosol)

Subsystem: Nitrogen metabolism